A KEGG organism pathway
Organism: Neogale vison (American mink) (Eukaryotes > Animals > Mammals > Carnivora)
Derived from the reference map by orthology, which does not show that the pathway is active here.

[Interactions and regulation (reference wiring, genes placed by orthology)]
  Dopamine activates DRD1.
  Amfetamine (INN) inhibits MAOB/122896959 [MAO].
  PRKCA/PRKCB/PRKCG activates SLC6A3.
  SLC6A3 binds STX1A.
  L-Glutamate activates GRIN1 group (GRIN1, GRIN2A, GRIN2B, GRIN2C, GRIN2D, GRIN3A, GRIN3B) and GRIA1 group (GRIA1, GRIA2, GRIA3, GRIA4).
  Calcium cation binds CALML3 group (CALML3, CALML4, CALM1, CALML6, CALM3, CALM2, 122891509 [CALM]).
  CALML3 group activates CAMK2D group (CAMK2D, CAMK2A, CAMK2G, CAMK2B, CAMK4).
  CAMK2D group activates CREB1 group (CREB1, ATF2, ATF4, CREB3L2, CREB3L3, CREB3L1, CREB3, CREB3L4, CREB5, ATF6B).
  CREB1 group induces expression of PDYN, ARC and FOS.
  Amfetamine (INN) activates TH.
  Amfetamine (INN) activates CAMK2A group (CAMK2D, CAMK2A, CAMK2G, CAMK2B).
  CAMK2A group activates SLC6A3.
  DRD1 activates 122915932 [GNAS]/122915933 [GNAS].
  122915932 [GNAS]/122915933 [GNAS] activates ADCY5.
  ADCY5 activates 3',5'-Cyclic AMP.
  3',5'-Cyclic AMP activates PRKACB/PRKACA.
  PRKACB/PRKACA activates GRIA1 group, GRIN1 group and CACNA1C/CACNA1D by phosphorylation.
  PPP1R1B inhibits PPP1CC/PPP1CA/PPP1CB.
  PPP1CC/PPP1CA/PPP1CB inhibits CREB1 group by dephosphorylation.
  CALML3 group activates PPP3CA group (PPP3CA, PPP3CC, PPP3CB, PPP3R2).
  CREB1 group induces expression of FOSB.
  FOSB binds JUN, SIRT1 and HDAC1/HDAC2/122912289 [HDAC1_2].
  FOSB represses expression of FOS.
  SIRT1 represses expression of FOS.
  HDAC1/HDAC2/122912289 [HDAC1_2] represses expression of FOS.

[Genes]
  122896959: amine oxidase [flavin-containing] A [K00274; EC 1.4.3.4]
  MAOB (122897259): amine oxidase [flavin-containing] B isoform X1 [K00274; EC 1.4.3.4]
  TH (122914591): tyrosine 3-monooxygenase [K00501; EC 1.14.16.2]
  DDC (122904652): aromatic-L-amino-acid decarboxylase [K01593; EC 4.1.1.28, 4.1.1.105]
  122891509: calmodulin-like [K02183]
  CALML3 (122891793): calmodulin-like protein 3 [K02183]
  CALML4 (122893865): calmodulin-like protein 4 [K02183]
  CALM1 (122894399): calmodulin-1 [K02183]
  CALML6 (122898670): calmodulin-like protein 6 [K02183]
  CALM3 (122911918): calmodulin-3 [K02183]
  CALM2 (122916371): calmodulin-2 [K02183]
  PRKCA (122906063): protein kinase C alpha type [K02677; EC 2.7.11.13]
  DRD1 (122892614): D(1A) dopamine receptor [K04144]
  PRKACB (122900129): cAMP-dependent protein kinase catalytic subunit beta isoform X1 [K04345; EC 2.7.11.11]
  PRKACA (122909651): cAMP-dependent protein kinase catalytic subunit alpha [K04345; EC 2.7.11.11]
  PPP3CA (122889339): serine/threonine-protein phosphatase 2B catalytic subunit alpha isoform isoform X1 [K04348; EC 3.1.3.16]
  PPP3CC (122889778): serine/threonine-protein phosphatase 2B catalytic subunit gamma isoform isoform X1 [K04348; EC 3.1.3.16]
  PPP3CB (122900795): serine/threonine-protein phosphatase 2B catalytic subunit beta isoform isoform X1 [K04348; EC 3.1.3.16]
  ATF4 (122891883): cyclic AMP-dependent transcription factor ATF-4 [K04374]
  FOS (122893478): proto-oncogene c-Fos [K04379]
  JUN (122900023): transcription factor AP-1 [K04448]
  ATF2 (122902614): cyclic AMP-dependent transcription factor ATF-2 isoform X1 [K04450]
  CAMK2D (122889234): calcium/calmodulin-dependent protein kinase type II subunit delta isoform X1 [K04515; EC 2.7.11.17]
  CAMK2A (122894107): calcium/calmodulin-dependent protein kinase type II subunit alpha isoform X1 [K04515; EC 2.7.11.17]
  CAMK2G (122900805): calcium/calmodulin-dependent protein kinase type II subunit gamma isoform X1 [K04515; EC 2.7.11.17]
  CAMK2B (122904673): calcium/calmodulin-dependent protein kinase type II subunit beta isoform X1 [K04515; EC 2.7.11.17]
  STX1A (122895707): syntaxin-1A [K04560]
  122915932: guanine nucleotide-binding protein G(s) subunit alpha [K04632]
  122915933: guanine nucleotide-binding protein G(s) subunit alpha [K04632]
  CACNA1C (122892214): voltage-dependent L-type calcium channel subunit alpha-1C [K04850]
  CACNA1D (122909338): voltage-dependent L-type calcium channel subunit alpha-1D isoform X1 [K04851]
  SLC6A3 (122902425): sodium-dependent dopamine transporter [K05036]
  GRIA1 (122893731): glutamate receptor 1 isoform X1 [K05197]
  GRIA2 (122889500): glutamate receptor 2 isoform X1 [K05198]
  GRIA3 (122896322): glutamate receptor 3 isoform X1 [K05199]
  GRIA4 (122912242): glutamate receptor 4 isoform X1 [K05200]
  GRIN1 (122917067): glutamate receptor ionotropic, NMDA 1 isoform X1 [K05208]
  GRIN2A (122895385): glutamate receptor ionotropic, NMDA 2A isoform X1 [K05209]
  GRIN2B (122891466): glutamate receptor ionotropic, NMDA 2B [K05210]
  GRIN2C (122907539): glutamate receptor ionotropic, NMDA 2C isoform X1 [K05211]
  GRIN2D (122911876): glutamate receptor ionotropic, NMDA 2D [K05212]
  GRIN3A (122917392): glutamate receptor ionotropic, NMDA 3A isoform X1 [K05213]
  GRIN3B (122909954): glutamate receptor ionotropic, NMDA 3B [K05214]
  CAMK4 (122916928): calcium/calmodulin-dependent protein kinase type IV [K05869; EC 2.7.11.17]
  CREB1 (122902244): cyclic AMP-responsive element-binding protein 1 isoform X1 [K05870]
  HDAC1 (122899699): histone deacetylase 1 [K06067; EC 3.5.1.98]
  HDAC2 (122903407): histone deacetylase 2 isoform X1 [K06067; EC 3.5.1.98]
  122912289: histone deacetylase 1 [K06067; EC 3.5.1.98]
  PPP3R2 (122917394): calcineurin subunit B type 2 [K06268]
  PPP1CC (122903431): serine/threonine-protein phosphatase PP1-gamma catalytic subunit [K06269; EC 3.1.3.16]
  PPP1CA (122913185): serine/threonine-protein phosphatase PP1-alpha catalytic subunit [K06269; EC 3.1.3.16]
  PPP1CB (122915195): serine/threonine-protein phosphatase PP1-beta catalytic subunit [K06269; EC 3.1.3.16]
  ADCY5 (122908870): adenylate cyclase type 5 isoform X1 [K08045; EC 4.6.1.1]
  SLC18A2 (122901149): synaptic vesicular amine transporter [K08155]
  SLC18A1 (122919241): chromaffin granule amine transporter [K08155]
  FOSB (122911941): protein fosB isoform X1 [K09029]
  CREB5 (122904940): cyclic AMP-responsive element-binding protein 5 isoform X1 [K09047]
  CREB3L2 (122905111): cyclic AMP-responsive element-binding protein 3-like protein 2 isoform X1 [K09048]
  CREB3L3 (122910819): cyclic AMP-responsive element-binding protein 3-like protein 3 isoform X1 [K09048]
  CREB3L1 (122912878): cyclic AMP-responsive element-binding protein 3-like protein 1 [K09048]
  CREB3 (122917481): cyclic AMP-responsive element-binding protein 3 isoform X1 [K09048]
  CREB3L4 (122918221): cyclic AMP-responsive element-binding protein 3-like protein 4 isoform X1 [K09048]
  ATF6B (122911345): cyclic AMP-dependent transcription factor ATF-6 beta [K09049]
  SIRT1 (122900725): NAD-dependent protein deacetylase sirtuin-1 isoform X1 [K11411; EC 2.3.1.286]
  PPP1R1B (122907630): protein phosphatase 1 regulatory subunit 1B [K15494]
  PDYN (122916197): proenkephalin-B [K15840]
  ARC (122905503): activity-regulated cytoskeleton-associated protein [K15867]
  PRKCB (122895627): protein kinase C beta type isoform X1 [K19662; EC 2.7.11.13]
  PRKCG (122911685): protein kinase C gamma type [K19663; EC 2.7.11.13]

Name of this pathway: Amphetamine addiction - Neogale vison (American mink)
KEGG pathway nvs05031
Class: Human Diseases > Substance dependence
